TGF-beta signaling pathway - Alosa sapidissima (American shad)
KEGG pathway asad04350
Organism: Alosa sapidissima (American shad) (Eukaryotes > Animals > Fishes > other Teleostei)
Projected from a reference pathway through KEGG orthologs, so not all of it need apply to this organism.
Class: Environmental Information Processing > Signal transduction

## Interactions and regulation (reference wiring, genes placed by orthology)
  bmp16 group (bmp16, bmp2a, admp, bmp6, 121711305 [BMP2]) activates bmpr1aa group (bmpr1aa, bmpr1bb, bmpr1ba, acvr1l, 121697463 [BMPR1A], 121697008 [ACVR1]).
  bmpr1aa group activates smad1/smad5/smad9 by phosphorylation.
  bmpr1aa group binds bmpr2a/acvr2aa/121698858 [ACVR2A] and the complex of hjv + neo1a.
  The complex of smad4a group (smad4a, smad4b, smad10b, 121695598 [SMAD4]) + smad1/smad5/smad9 induces expression of hamp.
  The complex of Fe3+ + tfa activates tfr1b/tfr1a.
  tfr1b/tfr1a activates tfr2.
  tfr2 binds hjv.
  Fe3+ binds tfa.
  neo1a binds hjv.
  rgmd group (rgmd, rgma, rgmb, 121721687 [RGMA]) binds bmpr1aa group.
  smad1/smad5/smad9 activates smad4a group.
  grem2a group (grem2a, grem1b, grem2b, grem1a) inhibits bmp2a group (bmp16, bmp2a, admp, bmp5, bmp6, bmp7b, bmp8a, gdf5, gdf6b, gdf6a, gdf7, amh, 121711305 [BMP2], 121707261 [BMP7]).
  bmp2a group activates bmpr2a.
  nbl1 inhibits bmp2a group.
  chrd inhibits bmp2a group.
  admp group (bmp16, bmp2a, admp, 121711305 [BMP2]) activates bmpr1aa group.
  nog2 group (nog2, nog1, nog5, nog3) inhibits bmp2a group.
  bambia/bambib inhibits bmpr1aa group.
  The complex of smad4a group + smad1/smad5/smad9 induces expression of id2a/id3/121711399 [ID2].
  mapk3/mapk1 inhibits smad1/smad5/smad9 and smad2/smad3a/smad3b.
  smad2/smad3a/smad3b activates smad4a group.
  tmem53/si:dkey-5i3.5 inhibits smad1/smad5/smad9.
  lemd3 inhibits smad1/smad5/smad9 and smad2/smad3a/smad3b.
  thbs1b/121692911 [THBS1] inhibits ltbp1.
  ltbp1 inhibits tgfb1b group (tgfb1b, tgfb5, tgfb2, tgfb3, 121684568 [TGFB1], 121712041 [TGFB3]).
  tgfb1b group activates tgfbr2l/tgfbr2b/121695809 [TGFBR2].
  tgfbr2l/tgfbr2b/121695809 [TGFBR2] activates ppp2r1bb group (ppp2r1bb, ppp2r1ba, ppp2cb, ppp2cab, 121694111 [PPP2C]).
  ppp2r1bb group activates rps6kb1b/121709308 [RPS6KB]/121722691 [RPS6KB] by dephosphorylation.
  dcn inhibits tgfb1b group.
  bambia/bambib inhibits tgfbr1b/tgfbr1a.
  tgfbr1b/tgfbr1a activates smad2/smad3a/smad3b by phosphorylation.
  smad6a/smad6b inhibits smad2/smad3a/smad3b and smad1/smad5/smad9.
  smad6a/smad6b binds smurf1/smurf2/121718176 [SMURF].
  smurf1/smurf2/121718176 [SMURF] inhibits the complex of tgfbr2l/tgfbr2b/121695809 [TGFBR2] + tgfbr1b/tgfbr1a.
  zfyve9b/zfyve16 dissociates from smad2/smad3a/smad3b.
  The complex of smad4a group + smad2/smad3a/smad3b activates the complex of tfdp1a + e2f4/e2f5 + rbl1.
  The complex of tfdp1a + e2f4/e2f5 + rbl1 represses expression of myca/mycb.
  The complex of skp1/121721083 [SKP1] + cul1b/cul1a + rbx1 inhibits smad2/smad3a/smad3b.
  skib/skia binds the complex of ncor1 + skilb/skila + hdac1/121711231 [HDAC1_2] + sin3ab.
  The complex of skib/skia + ncor1 + skilb/skila + hdac1/121711231 [HDAC1_2] + sin3ab inhibits smad4a group.
  fmoda/fmodb inhibits tgfb1b group.
  emp3b/121707719 [EMP3] binds tgfbr2l/tgfbr2b/121695809 [TGFBR2].
  lrrc32/nrros/121694275 [LRRC32] activates tgfb1b group by binding.
  121707295 [TGIF2] inhibits smad2/smad3a/smad3b.
  fstb/fsta inhibits 121693249 [INHBA].
  121693249 [INHBA] activates acvr2aa group (acvr2aa, 121698858 [ACVR2A], 121688522 [ACVR2B], 121713023 [ACVR2B]).
  121693249 [INHBA] inhibits tgfb1b group and ndr1/ndr2/spaw.
  ndr1/ndr2/spaw activates acvr2aa group.
  lft1/121693397 [LEFTY] inhibits tgfb1b group and ndr1/ndr2/spaw.
  bambia/bambib inhibits acvr1l group (acvr1l, acvr1ba, 121697008 [ACVR1], 121707094 [ACVR1B]).
  acvr1l group activates smad2/smad3a/smad3b by phosphorylation.
  acvr1ba/121707094 [ACVR1B]/121687999 [ACVR1C] activates smad2/smad3a/smad3b by phosphorylation.
  The complex of smad4a group + smad2/smad3a/smad3b induces expression of pitx2.

## Genes
  skp1 (121708546): S-phase kinase-associated protein 1 [K03094]
  121721083: S-phase kinase-associated protein 1 [K03094]
  cul1b (121688639): cullin 1 [K03347]
  cul1a (121718047): cullin 1 [K03347]
  ppp2r1bb (121688809): serine/threonine-protein phosphatase 2A regulatory subunit A [K03456]
  ppp2r1ba (121708567): serine/threonine-protein phosphatase 2A regulatory subunit A [K03456]
  rbx1 (121706332): (RefSeq) E3 ubiquitin-protein ligase RBX1 [K03868; EC 2.3.2.32]
  mapk3 (121699557): (RefSeq) mitogen-activated protein kinase 3 [K04371; EC 2.7.11.24]
  mapk1 (121715086): (RefSeq) mitogen-activated protein kinase 1 [K04371; EC 2.7.11.24]
  myca (121688498): Myc proto-oncogene protein [K04377]
  mycb (121707126): Myc proto-oncogene protein [K04377]
  ppp2cb (121679969): (RefSeq) serine\/threonine-protein phosphatase 2A catalytic subunit beta isoform [K04382; EC 3.1.3.16]
  121694111: serine\/threonine-protein phosphatase 2A catalytic subunit beta isoform-like [K04382; EC 3.1.3.16]
  ppp2cab (121708545): (RefSeq) serine\/threonine-protein phosphatase 2A catalytic subunit alpha isoform [K04382; EC 3.1.3.16]
  tgfbr2l (121688304): (RefSeq) TGF-beta receptor type-2 isoform X1 [K04388; EC 2.7.11.30]
  121695809: TGF-beta receptor type-2-like isoform X1 [K04388; EC 2.7.11.30]
  tgfbr2b (121720855): (RefSeq) TGF-beta receptor type-2 [K04388; EC 2.7.11.30]
  ep300a (121700534): (RefSeq) histone acetyltransferase p300 isoform X1 [K04498; EC 2.3.1.48]
  ep300b (121706302): (RefSeq) LOW QUALITY PROTEIN: histone acetyltransferase p300 [K04498; EC 2.3.1.48]
  crebbpa (121718147): (RefSeq) CREB-binding protein isoform X1 [K04498; EC 2.3.1.48]
  smad2 (121679846): mothers against decapentaplegic homolog 2 [K04500]
  121695598: mothers against decapentaplegic homolog 4 [K04501]
  smad4a (121698105): mothers against decapentaplegic homolog 4 [K04501]
  smad4b (121715017): mothers against decapentaplegic homolog 4 [K04501]
  smad10b (121720900): mothers against decapentaplegic homolog 4 [K04501]
  rock1 (121710112): (RefSeq) rho-associated protein kinase 1 isoform X1 [K04514; EC 2.7.11.39]
  ncor1 (121708469): nuclear receptor co-repressor 1 [K04650]
  chrd (121683765): chordin [K04657]
  nog2 (121700659): noggin [K04658]
  nog1 (121704549): noggin [K04658]
  nog5 (121704665): noggin [K04658]
  nog3 (121704823): noggin [K04658]
  dcn (121697376): decorin [K04660]
  fstb (121680114): follistatin [K04661]
  fsta (121715745): follistatin [K04661]
  bmp5 (121684923): bone morphogenetic protein 5 [K04663]
  gdf5 (121706422): growth differentiation factor 5 [K04664]
  amh (121724983): muellerian-inhibiting factor [K04665]
  ndr1 (121680113): nodal [K04666]
  ndr2 (121700723): nodal [K04666]
  spaw (121715737): nodal [K04666]
  121693249: inhibin beta A chain [K04667]
  121693397: left-right determination factor [K04668]
  lft1 (121712269): left-right determination factor [K04668]
  acvr2aa (121693950): (RefSeq) activin receptor type-2A isoform X1 [K04670; EC 2.7.11.30]
  121698858: activin receptor type-2A isoform X1 [K04670; EC 2.7.11.30]
  bmpr2a (121697386): (RefSeq) bone morphogenetic protein receptor type-2a isoform X1 [K04671; EC 2.7.11.30]
  bmpr1aa (121684827): (RefSeq) bone morphogenetic protein receptor, type IAa isoform X1 [K04673; EC 2.7.11.30]
  121697463: bone morphogenetic protein receptor type-1A-like [K04673; EC 2.7.11.30]
  tgfbr1b (121688262): (RefSeq) TGF-beta receptor type-1b [K04674; EC 2.7.11.30]
  tgfbr1a (121707288): (RefSeq) TGF-beta receptor type-1a [K04674; EC 2.7.11.30]
  121697008: activin receptor type-1-like [K04675; EC 2.7.11.30]
  acvr1l (121714078): (RefSeq) activin receptor type-1 [K04675; EC 2.7.11.30]
  smad1 (121699665): mothers against decapentaplegic homolog 1 [K04676]
  smad6a (121681409): mothers against decapentaplegic homolog 6 [K04677]
  smad6b (121723991): mothers against decapentaplegic homolog 6 [K04677]
  smurf1 (121705270): (RefSeq) E3 ubiquitin-protein ligase SMURF1 isoform X1 [K04678; EC 2.3.2.26]
  smurf2 (121706192): (RefSeq) E3 ubiquitin-protein ligase SMURF2 [K04678; EC 2.3.2.26]
  121718176: LOW QUALITY PROTEIN: E3 ubiquitin-protein ligase SMURF2-like [K04678; EC 2.3.2.26]
  zfyve9b (121677523): MAD, mothers against decapentaplegic interacting protein [K04679]
  zfyve16 (121698394): MAD, mothers against decapentaplegic interacting protein [K04679]
  rbl1 (121707333): retinoblastoma-like protein 1 [K04681]
  e2f4 (121694888): transcription factor E2F4/5 [K04682]
  e2f5 (121707110): transcription factor E2F4/5 [K04682]
  tfdp1a (121697864): transcription factor Dp-1 [K04683]
  sp1 (121707897): transcription factor Sp1 [K04684]
  pitx2 (121682037): paired-like homeodomain transcription factor 2 [K04686]
  rps6kb1b (121687867): (RefSeq) ribosomal protein S6 kinase beta-1 isoform X1 [K04688; EC 2.7.11.1]
  121709308: ribosomal protein S6 kinase beta-1-like [K04688; EC 2.7.11.1]
  121722691: ribosomal protein S6 kinase beta-2-like isoform X1 [K04688; EC 2.7.11.1]
  hdac1 (121695701): (RefSeq) histone deacetylase 1 [K06067; EC 3.5.1.98]
  121711231: histone deacetylase 2 [K06067; EC 3.5.1.98]
  tfr1b (121688343): transferrin receptor [K06503]
  tfr1a (121709122): transferrin receptor [K06503]
  neo1a (121681413): neogenin [K06766]
  fbn1 (121681707): fibrillin 1 [K06825]
  rgmb (121715758): RGM domain family member B [K06847]
  fmoda (121707792): fibromodulin [K08121]
  fmodb (121713464): fibromodulin [K08121]
  bambia (121688647): BMP and activin membrane-bound inhibitor [K10162]
  bambib (121712696): BMP and activin membrane-bound inhibitor [K10162]
  sin3ab (121682510): paired amphipathic helix protein Sin3a [K11644]
  121684568: transforming growth factor beta-1 [K13375]
  tgfb1b (121709036): transforming growth factor beta-1 [K13375]
  tgfb5 (121694476): transforming growth factor beta-2 [K13376]
  tgfb2 (121720639): transforming growth factor beta-2 [K13376]
  tgfb3 (121692810): transforming growth factor beta-3 [K13377]
  121712041: transforming growth factor beta-3 [K13377]
  121707094: activin receptor type-1B-like [K13567; EC 2.7.11.30]
  acvr1ba (121713460): (RefSeq) activin A receptor type 1Ba [K13567; EC 2.7.11.30]
  121687999: activin receptor type-1C [K13568; EC 2.7.11.30]
  bmpr1bb (121698742): (RefSeq) bone morphogenetic protein receptor, type IBb isoform X1 [K13578; EC 2.7.11.30]
  bmpr1ba (121715018): (RefSeq) bone morphogenetic protein receptor type-1B [K13578; EC 2.7.11.30]
  121688522: activin receptor type-2B isoform X1 [K13596; EC 2.7.11.30]
  121713023: activin receptor type-2B-like [K13596; EC 2.7.11.30]
  tfa (121713950): transferrin [K14736]
  bmp6 (121688437): bone morphogenetic protein 6 [K16620]
  121707261: bone morphogenetic protein 7 [K16621]
  bmp7b (121714014): bone morphogenetic protein 7 [K16621]
  bmp8a (121695941): bone morphogenetic protein 8 [K16622]
  smad5 (121694224): mothers against decapentaplegic homolog 5 [K16790]
  smad9 (121709498): mothers against decapentaplegic homolog 9 [K16791]
  121692911: thrombospondin 1 [K16857]
  thbs1b (121711691): thrombospondin 1 [K16857]
  id2a (121693632): DNA-binding protein inhibitor ID2 [K17693]
  121711399: DNA-binding protein inhibitor ID2 [K17693]
  id3 (121722146): DNA-binding protein inhibitor ID3 [K17694]
  skilb (121688983): Ski-like protein [K18499]
  skila (121707684): Ski-like protein [K18499]
  lemd3 (121696845): inner nuclear membrane protein Man1 [K19410]
  121707295: homeobox protein TGIF2 [K19553]
  nbl1 (121706623): neuroblastoma suppressor of tumorigenicity 1 [K19558]
  ltbp1 (121685921): latent transforming growth factor beta binding protein 1 [K19559]
  gdf6b (121696163): growth differentiation factor 6 [K20012]
  gdf6a (121720931): growth differentiation factor 6 [K20012]
  gdf7 (121693255): growth differentiation factor 7 [K20013]
  bmp16 (121684197): bone morphogenetic protein 2 [K21283]
  bmp2a (121693417): bone morphogenetic protein 2 [K21283]
  admp (121705090): bone morphogenetic protein 2 [K21283]
  121711305: bone morphogenetic protein 2 [K21283]
  rgmd (121678169): repulsive guidance molecule A [K23096]
  121721687: repulsive guidance molecule A [K23096]
  rgma (121724438): repulsive guidance molecule A [K23096]
  hjv (121720438): hemojuvelin [K23100]
  hamp (121721431): hepcidin [K23106]
  grem2a (121685409): gremlin [K23318]
  grem1b (121693696): gremlin [K23318]
  grem2b (121699995): gremlin [K23318]
  grem1a (121710971): gremlin [K23318]
  121682516: thrombospondin type-1 domain-containing protein 4 [K23377]
  adamtsl7 (121713195): thrombospondin type-1 domain-containing protein 4 [K23377]
  smad3a (121681875): mothers against decapentaplegic homolog 3 [K23605]
  smad3b (121723656): mothers against decapentaplegic homolog 3 [K23605]
  tfr2 (121689553): transferrin receptor protein 2 [K23910]
  121707719: epithelial membrane protein 3 [K26257]
  emp3b (121712800): epithelial membrane protein 3 [K26257]
  121694275: transforming growth factor beta activator LRRC32 [K26316]
  lrrc32 (121710002): transforming growth factor beta activator LRRC32 [K26316]
  nrros (121688694): transforming growth factor beta activator LRRC33 [K26317]
  skib (121706741): Ski oncogene [K26503]
  skia (121713077): Ski oncogene [K26503]
  tmem53 (121711669): transmembrane protein 53 [K28359]
  si:dkey-5i3.5 (121723573): transmembrane protein 53 [K28359]
